# Llph
Organism: Mus musculus (translated from human by orthology)
Identifier: Q9D945
Protein name: Protein LLP homolog

Regulation collected from pathway and interaction resources:
- Binding partners, no direction known: Nfic [HPRD, SPIKE; PMID 16189514, 17145710]